Protein homeostasis > ubiquitin-proteasome system > N-degron pathways > Arg/N-degron pathway > Arg/N-recognin activities
Selaginella moellendorffii, MapMan bin assignment (PLAZA 5.0)

Identifier: 19.2.1.2.2
Parent bin: Protein homeostasis > ubiquitin-proteasome system > N-degron pathways > Arg/N-degron pathway
Child terms with annotated genes: Protein homeostasis > ubiquitin-proteasome system > N-degron pathways > Arg/N-degron pathway > Arg/N-recognin activities > type-I-residues E3 ubiquitin ligase (PRT6) (2)

Protein homeostasis > ubiquitin-proteasome system > N-degron pathways > Arg/N-degron pathway > Arg/N-recognin activities > type-I-residues E3 ubiquitin ligase (PRT6) (2):
SMO361G0552 SMO361G0120
